Organism: Apostichopus japonicus. Proteins placed by automatic annotation (unreviewed entries).

Member: tRNA (guanine(46)-N(7))-methyltransferase (EC 2.1.1.33). Genes: BSL78_20625 (A0A2G8K3I8)
  guanosine(46) in tRNA + S-adenosyl-L-methionine = N(7)-methylguanosine(46) in tRNA + S-adenosyl-L-homocysteine [RHEA:42708]
Other members. Genes: BSL78_17913 (A0A2G8KB56)

Pathway: N(7)-methylguanine-tRNA biosynthesis (trna modification) in Apostichopus japonicus.
